Tricarboxylic acid cycle in Spirobacillus cienkowskii

Class: Carbohydrate metabolism. Proteins placed by automatic annotation (unreviewed entries).

Sub-pathway: (S)-malate from fumarate
Step 1 of 1: fumarate hydratase (EC 4.2.1.2). Genes: fumC (DCC88_10985, A0A369KN50)
  (S)-malate = fumarate + H2O [RHEA:12460]

Sub-pathway: isocitrate from oxaloacetate
Step 1 of 2: citrate synthase (unknown stereospecificity) (EC 2.3.3.16); citrate (Si)-synthase (EC 2.3.3.1). Genes: DCC88_09070 (A0A369KLV9), DCC88_00900 (A0A369KUD5)
  oxaloacetate + acetyl-CoA + H2O = citrate + CoA + H(+) [RHEA:16845]
Step 2 of 2: aconitate hydratase (EC 4.2.1.3). Genes: DCC88_01695 (A0A369KUQ6)
  citrate = D-threo-isocitrate [RHEA:10336]

Sub-pathway: succinate from succinyl-CoA (ligase route)
Step 1 of 1: succinate--CoA ligase (ADP-forming) (EC 6.2.1.5); succinate--CoA ligase (GDP-forming) (EC 6.2.1.4). Genes: sucD (DCC88_01275, A0A369KR41), sucC (DCC88_01270, A0A369KTR0)
  succinate + ATP + CoA = succinyl-CoA + ADP + phosphate [RHEA:17661]
  GTP + succinate + CoA = succinyl-CoA + GDP + phosphate [RHEA:22120]
